Propanoate degradation in Haloactinospora alba

Class: Organic acid metabolism. Proteins placed by automatic annotation (unreviewed entries).

Member: aconitate hydratase (EC 4.2.1.3). Genes: FHX37_1852 (A0A543NJD2)
  citrate = D-threo-isocitrate [RHEA:10336]
Member: 3-isopropylmalate dehydratase (EC 4.2.1.33). Genes: leuC (FHX37_2522, A0A543NL63)
  (2R,3S)-3-isopropylmalate = (2S)-2-isopropylmalate [RHEA:32287]
